Target: PARVB
Organism: Homo sapiens
Evidence: text mining, prediction, high-throughput screens or automatic expansion of pathway diagrams; not curated as such by hand
Identifier: Q9HBI1
Protein name: Beta-parvin

Text-mined or predicted regulation:
1. SMAD1 (SMAD family member 1) induces transcription of PARVB [ExTRI; PMID 22072987]
2. Transcription factors without a cited paper, each regulates transcription of PARVB: BACH1, BCL11A, BCL6, CREM, EBF1, ETS1, FOXP2, HSF1, IRF4, KLF1, MYOD1, PAX5, POU2F2, RARA, RUNX3, SATB1, SMAD5, TCF3, TCF7, TERF1, TERF2, ZFX, ZNF207 [ReMap, DoRothEA confidence D]; BHLHE40 [HOCOMOCO, JASPAR, ReMap, DoRothEA confidence C]; CREB3L1, NR4A1 [JASPAR, ReMap, DoRothEA confidence C]; CTCF, EGR1, FOS, HNF4A, MITF [PAZAR, DoRothEA confidence D]; GATA2 [ARACNe-GTEx, PAZAR, DoRothEA confidence D]; SNAI2 [HOCOMOCO, ReMap, DoRothEA confidence C]; SPI1 [ENCODE-proximal, PAZAR, DoRothEA confidence D]; TAL1 [PAZAR, ReMap, DoRothEA confidence B]